Organism: Beta vulgaris
Source: MapMan bin assignment (PLAZA 5.0)

Genes assigned to this bin (2):
- EL10Ac7g17436
- EL10As5g23616

MapMan bin: Protein biosynthesis > organelle machinery > translation termination > peptide chain release factor (PrfA)
Identifier: 17.7.5.1
Parent bin: Protein biosynthesis > organelle machinery > translation termination
